IMP biosynthesis via de novo pathway in Sulfuriferula plumbiphila

Class: Purine metabolism. Proteins placed by automatic annotation (unreviewed entries).

Sub-pathway: IMP from 5-formamido-1-(5-phospho-D-ribosyl)imidazole-4-carboxamide
Step 1 of 1: IMP cyclohydrolase (EC 3.5.4.10); phosphoribosylaminoimidazolecarboxamide formyltransferase (EC 2.1.2.3). Genes: purH (TPL01_24870, A0A512LA44)
  IMP + H2O = 5-formamido-1-(5-phospho-D-ribosyl)imidazole-4-carboxamide [RHEA:18445]
  (6R)-10-formyltetrahydrofolate + 5-amino-1-(5-phospho-beta-D-ribosyl)imidazole-4-carboxamide = 5-formamido-1-(5-phospho-D-ribosyl)imidazole-4-carboxamide + (6S)-5,6,7,8-tetrahydrofolate [RHEA:22192]

Sub-pathway: N(1)-(5-phospho-D-ribosyl)glycinamide from 5-phospho-alpha-D-ribose 1-diphosphate
Step 1 of 2: amidophosphoribosyltransferase (EC 2.4.2.14). Genes: purF (TPL01_11900, A0A512L6I9)
  5-phospho-beta-D-ribosylamine + L-glutamate + diphosphate = 5-phospho-alpha-D-ribose 1-diphosphate + L-glutamine + H2O [RHEA:14905]
Step 2 of 2: phosphoribosylamine--glycine ligase (EC 6.3.4.13). Genes: purD (TPL01_24860, A0A512LA36)
  5-phospho-beta-D-ribosylamine + glycine + ATP = N(1)-(5-phospho-beta-D-ribosyl)glycinamide + ADP + phosphate + H(+) [RHEA:17453]

Sub-pathway: N(2)-formyl-N(1)-(5-phospho-D-ribosyl)glycinamide from N(1)-(5-phospho-D-ribosyl)glycinamide (10-formyl THF route)
Step 1 of 1: phosphoribosylglycinamide formyltransferase 1 (EC 2.1.2.2). Genes: purN (TPL01_08140, A0A512L5B1)
  N(1)-(5-phospho-beta-D-ribosyl)glycinamide + (6R)-10-formyltetrahydrofolate = N(2)-formyl-N(1)-(5-phospho-beta-D-ribosyl)glycinamide + (6S)-5,6,7,8-tetrahydrofolate + H(+) [RHEA:15053]

Sub-pathway: N(2)-formyl-N(1)-(5-phospho-D-ribosyl)glycinamide from N(1)-(5-phospho-D-ribosyl)glycinamide (formate route)
Step 1 of 1: phosphoribosylglycinamide formyltransferase 2 (EC 6.3.1.21). Genes: purT (TPL01_09680, A0A512L5R8)
  N(1)-(5-phospho-beta-D-ribosyl)glycinamide + formate + ATP = N(2)-formyl-N(1)-(5-phospho-beta-D-ribosyl)glycinamide + ADP + phosphate + H(+) [RHEA:24829]

Sub-pathway: 5-amino-1-(5-phospho-D-ribosyl)imidazole from N(2)-formyl-N(1)-(5-phospho-D-ribosyl)glycinamide
Step 1 of 2: phosphoribosylformylglycinamidine synthase (EC 6.3.5.3). Genes: purL (TPL01_19070, A0A512L8H0)
  N(2)-formyl-N(1)-(5-phospho-beta-D-ribosyl)glycinamide + L-glutamine + ATP + H2O = 2-formamido-N(1)-(5-O-phospho-beta-D-ribosyl)acetamidine + L-glutamate + ADP + phosphate + H(+) [RHEA:17129]
Step 2 of 2: phosphoribosylformylglycinamidine cyclo-ligase (EC 6.3.3.1). Genes: purM (TPL01_02110, A0A512L3M4)
  2-formamido-N(1)-(5-O-phospho-beta-D-ribosyl)acetamidine + ATP = 5-amino-1-(5-phospho-beta-D-ribosyl)imidazole + ADP + phosphate + H(+) [RHEA:23032]

Sub-pathway: 5-amino-1-(5-phospho-D-ribosyl)imidazole-4-carboxylate from 5-amino-1-(5-phospho-D-ribosyl)imidazole (N5-CAIR route)
Step 1 of 2: 5-(carboxyamino)imidazole ribonucleotide synthase (EC 6.3.4.18). Genes: purK (TPL01_08190, A0A512L690)
  5-amino-1-(5-phospho-beta-D-ribosyl)imidazole + hydrogencarbonate + ATP = 5-carboxyamino-1-(5-phospho-D-ribosyl)imidazole + ADP + phosphate + 2 H(+) [RHEA:19317]
Step 2 of 2: 5-(carboxyamino)imidazole ribonucleotide mutase (EC 5.4.99.18). Genes: purE (TPL01_08200, A0A512L5F3)
  5-carboxyamino-1-(5-phospho-D-ribosyl)imidazole + H(+) = 5-amino-1-(5-phospho-D-ribosyl)imidazole-4-carboxylate [RHEA:13193]

Sub-pathway: 5-amino-1-(5-phospho-D-ribosyl)imidazole-4-carboxamide from 5-amino-1-(5-phospho-D-ribosyl)imidazole-4-carboxylate
Step 1 of 2: phosphoribosylaminoimidazolesuccinocarboxamide synthase (EC 6.3.2.6). Genes: purC (TPL01_02130, A0A512L3M5)
  5-amino-1-(5-phospho-D-ribosyl)imidazole-4-carboxylate + L-aspartate + ATP = (2S)-2-[5-amino-1-(5-phospho-beta-D-ribosyl)imidazole-4-carboxamido]succinate + ADP + phosphate + 2 H(+) [RHEA:22628]
Step 2 of 2: adenylosuccinate lyase (EC 4.3.2.2). Genes: TPL01_14410 (A0A512L745)
  N(6)-(1,2-dicarboxyethyl)-AMP = fumarate + AMP [RHEA:16853]
  (2S)-2-[5-amino-1-(5-phospho-beta-D-ribosyl)imidazole-4-carboxamido]succinate = 5-amino-1-(5-phospho-beta-D-ribosyl)imidazole-4-carboxamide + fumarate [RHEA:23920]

Sub-pathway: formate from 10-formyl-5,6,7,8-tetrahydrofolate
Step 1 of 1: formyltetrahydrofolate deformylase (EC 3.5.1.10). Genes: purU_1 (TPL01_09250, A0A512L5M8), purU_2 (TPL01_32670, A0A512LCB6)
  (6R)-10-formyltetrahydrofolate + H2O = (6S)-5,6,7,8-tetrahydrofolate + formate + H(+) [RHEA:19833]
